Organism: Avicennia marina
Source: MapMan bin assignment (PLAZA 5.0)

Genes assigned to this bin (3):
- MSTRG.23231
- MSTRG.2469
- MSTRG.2470

MapMan bin: Chromatin organisation > post-translational histone modification > histone deacetylation > HD1 histone deacetylase family > class-I histone deacetylase activities > SNL-HDA19 histone deacetylase complex > associated component HDC1/Rxt3
Identifier: 12.3.2.1.1.2.5
Parent bin: Chromatin organisation > post-translational histone modification > histone deacetylation > HD1 histone deacetylase family > class-I histone deacetylase activities > SNL-HDA19 histone deacetylase complex
